# Protein translocation > mitochondrion > inner mitochondrion membrane TIM translocation system > component Tim44

Organism: Brassica oleracea
Source: MapMan bin assignment (PLAZA 5.0)

Genes assigned to this bin (2):
- BolC7t40497H
- BolC9t54440H

Identifier: 23.2.3.3
Parent bin: Protein translocation > mitochondrion > inner mitochondrion membrane TIM translocation system
